# Butanoate metabolism - Myotis daubentonii (Daubenton's bat)
KEGG pathway mdt00650
Organism: Myotis daubentonii (Daubenton's bat) (Eukaryotes > Animals > Mammals > Chiroptera)
Derived from the reference map by orthology, which does not show that the pathway is active here.
Class: Metabolism > Carbohydrate metabolism

## GABA (gamma-Aminobutyrate) shunt (module M00027, complete in this genome)
(1) L-Glutamate => 4-Aminobutanoate. L-Glutamate <=> 4-Aminobutanoate + CO2 (R00261, EC 4.1.1.15). Catalysed by glutamate decarboxylase: GAD2 (132214196), GAD1 (132238545).
(2) 4-Aminobutanoate <=> Succinate semialdehyde. 4-Aminobutanoate + 2-Oxoglutarate <=> Succinate semialdehyde + L-Glutamate (R01648, EC 2.6.1.19). Catalysed by 4-aminobutyrate aminotransferase / (S)-3-amino-2-methylpropionate transaminase: ABAT (132233066).
(3) Succinate semialdehyde => Succinate. Succinate semialdehyde + NAD+ + H2O <=> Succinate + NADH + H+ (R00713, EC 1.2.1.24). Catalysed by succinate-semialdehyde dehydrogenase: ALDH5A1 (132220629).

## Ketone body biosynthesis, acetyl-CoA => acetoacetate/3-hydroxybutyrate/acetone (module M00088, partly present)
(1) Acetyl-CoA <=> Acetoacetyl-CoA. 2 Acetyl-CoA <=> CoA + Acetoacetyl-CoA (R00238, EC 2.3.1.9). Catalysed by acetyl-CoA C-acetyltransferase: ACAT2 (132236727), ACAT1 (132240591).
(2) Acetoacetyl-CoA + Acetyl-CoA => (S)-3-Hydroxy-3-methylglutaryl-CoA. (S)-3-Hydroxy-3-methylglutaryl-CoA + CoA <=> Acetyl-CoA + H2O + Acetoacetyl-CoA (R01978, EC 2.3.3.10). Catalysed by hydroxymethylglutaryl-CoA synthase: HMGCS2 (132221036), HMGCS1 (132233706).
(3) (S)-3-Hydroxy-3-methylglutaryl-CoA => Acetoacetate + Acetyl-CoA. (S)-3-Hydroxy-3-methylglutaryl-CoA <=> Acetyl-CoA + Acetoacetate (R01360, EC 4.1.3.4). Catalysed by hydroxymethylglutaryl-CoA lyase: HMGCL (132231535), HMGCLL1 (132237200).
(4) Acetoacetate <=> (R)-3-Hydroxybutanoate. (R)-3-Hydroxybutanoate + NAD+ <=> Acetoacetate + NADH + H+ (R01361, EC 1.1.1.30). Catalysed by 3-hydroxybutyrate dehydrogenase: BDH1 (132230264).
(5) From the product of step 3: Acetoacetate => Acetone. Reaction R01366. No gene is listed for this step.

## Further reactions
  Acetoacetate <=> Acetoacetyl-CoA. Succinyl-CoA + Acetoacetate <=> Succinate + Acetoacetyl-CoA (R00410, EC 2.8.3.5). Catalysed by 3-oxoacid CoA-transferase: OXCT2 (132231932), OXCT1 (132233726).
  Acetoacetate => Acetoacetyl-CoA. ATP + Acetoacetate + CoA <=> AMP + Diphosphate + Acetoacetyl-CoA (R01357, EC 6.2.1.16). Catalysed by acetoacetyl-CoA synthetase: AACS (132221808).
  Butanoyl-CoA => Crotonoyl-CoA. Butanoyl-CoA + FAD <=> FADH2 + Crotonoyl-CoA (R01175, EC 1.3.8.1). Catalysed by butyryl-CoA dehydrogenase: ACADS (132222197).
  Butanoic acid => Butanoyl-CoA. ATP + Butanoic acid + CoA <=> AMP + Diphosphate + Butanoyl-CoA (R01176, EC 6.2.1.2). Catalysed by medium-chain acyl-CoA synthetase: 132232627, ACSM3 (132232629).
  Crotonoyl-CoA <=> (S)-3-Hydroxybutanoyl-CoA. (S)-3-Hydroxybutanoyl-CoA <=> Crotonoyl-CoA + H2O (R03026, EC 4.2.1.17). Catalysed by enoyl-CoA hydratase: ECHS1 (132214415); enoyl-CoA hydratase / 3-hydroxyacyl-CoA dehydrogenase / 3,2-trans-enoyl-CoA isomerase: EHHADH (132230187); enoyl-CoA hydratase / long-chain 3-hydroxyacyl-CoA dehydrogenase: HADHA (132213575).
  (S)-3-Hydroxybutanoyl-CoA <=> Acetoacetyl-CoA. (S)-3-Hydroxybutanoyl-CoA + NAD+ <=> Acetoacetyl-CoA + NADH + H+ (R01975, EC 1.1.1.35). Catalysed by 3-hydroxyacyl-CoA dehydrogenase: HADH (132214631); enoyl-CoA hydratase / 3-hydroxyacyl-CoA dehydrogenase / 3,2-trans-enoyl-CoA isomerase: EHHADH.
  2-Oxoglutarate => 2-Hydroxyglutarate. 2-Hydroxyglutarate + FAD <=> 2-Oxoglutarate + FADH2 (R03534, EC 1.1.99.2). Catalysed by 2-hydroxyglutarate dehydrogenase: L2HGDH (132235017).

## Modules complete in this genome
  GABA (gamma-Aminobutyrate) shunt (M00027)
